Organism: Anoxybacteroides voinovskiense. Proteins placed by automatic annotation (unreviewed entries).

Sub-pathway: S-adenosyl-L-methionine from L-methionine
Step 1 of 1: methionine adenosyltransferase (EC 2.5.1.6). Genes: metK (GGR02_001802, A0A840DUM7)
  L-methionine + ATP + H2O = S-adenosyl-L-methionine + phosphate + diphosphate [RHEA:21080]

Pathway: S-adenosyl-L-methionine biosynthesis (amino-acid biosynthesis) in Anoxybacteroides voinovskiense.
